Solute transport > carrier-mediated transport > DMT superfamily > NST-TPT group > nucleotide sugar transporter (UAfT)
Chlamydomonas reinhardtii, MapMan bin assignment (PLAZA 5.0)

Identifier: 24.2.1.1.10
Parent bin: Solute transport > carrier-mediated transport > DMT superfamily > NST-TPT group

Genes assigned to this bin (5):
CHLRE_02g106200v5, CHLRE_03g162000v5, CHLRE_08g382350v5, CHLRE_09g415900v5, CHLRE_17g702700v5
